A KEGG organism pathway
Organism: Pseudomonas rhizosphaerae (Prokaryotes > Bacteria > other Gammaproteobacteria > Pseudomonas)
Genes are placed on KEGG's reference pathway by orthology. The organism may not use every step.

## Reaction sequence 1
Step 1: 3-Phospho-D-glycerate => 3-Phosphonooxypyruvate. 3-Phospho-D-glycerate + NAD+ <=> 3-Phosphonooxypyruvate + NADH + H+ (R01513, EC 1.1.1.95). Catalysed by D-3-phosphoglycerate dehydrogenase / 2-oxoglutarate reductase: LT40_07975, LT40_17360.
Step 2: 3-Phosphonooxypyruvate => O-Phospho-L-serine. O-Phospho-L-serine + 2-Oxoglutarate <=> 3-Phosphonooxypyruvate + L-Glutamate (R04173, EC 2.6.1.52). Catalysed by phosphoserine aminotransferase: LT40_06200.
Step 3: O-Phospho-L-serine => L-Serine. O-Phospho-L-serine + H2O <=> L-Serine + Orthophosphate (R00582, EC 3.1.3.3). Catalysed by phosphoserine phosphatase: LT40_14190.

## Reaction sequence 2 (genes listed for only part of it)
Step 1: Glycine => L-Serine. 5,10-Methylenetetrahydrofolate + Glycine + H2O <=> Tetrahydrofolate + L-Serine (R00945, EC 2.1.2.1). Catalysed by glycine hydroxymethyltransferase: glyA (LT40_14430), glyA (LT40_19665).
Step 2: L-Serine => Hydroxypyruvate. L-Serine + Glyoxylate <=> Hydroxypyruvate + Glycine (R00588, EC 2.6.1.45). Catalysed by alanine-glyoxylate transaminase / serine-glyoxylate transaminase / serine-pyruvate transaminase: LT40_10155.
Step 3: Hydroxypyruvate => D-Glycerate. D-Glycerate + NAD+ <=> Hydroxypyruvate + NADH + H+ (R01388, EC 1.1.1.29). Catalysed by glycerate dehydrogenase: LT40_20300.
Step 4: D-Glycerate => 2-Phospho-D-glycerate. Reaction R08572. No gene is listed for this step.
Step 5: 2-Phospho-D-glycerate <=> Phosphoenolpyruvate. 2-Phospho-D-glycerate <=> Phosphoenolpyruvate + H2O (R00658, EC 4.2.1.11). Catalysed by enolase 1/2/3: eno (LT40_00510).
Step 6: Phosphoenolpyruvate => Oxaloacetate. Orthophosphate + Oxaloacetate <=> H2O + Phosphoenolpyruvate + CO2 (R00345, EC 4.1.1.31). Catalysed by phosphoenolpyruvate carboxylase: LT40_20870.
Step 7: Oxaloacetate => (S)-Malate. Reaction R00342. No gene is listed for this step.
Step 8: (S)-Malate => L-Malyl-CoA. Reaction R01256. No gene is listed for this step.
Step 9: L-Malyl-CoA => Glyoxylate. Reaction R00473. No gene is listed for this step.
Step 10: Glyoxylate => Glycine. Reaction R00588 (LT40_10155), as in step 2 of reaction sequence 2.

## Reaction sequence 3 (genes listed for only part of it)
Step 1: Formaldehyde => Glycerone. Reaction R01440. No gene is listed for this step.
Step 2: Glycerone => Glycerone phosphate. Reaction R01011. No gene is listed for this step.
Step 3: Glycerone phosphate <=> D-Fructose 1,6-bisphosphate. D-Fructose 1,6-bisphosphate <=> Glycerone phosphate + D-Glyceraldehyde 3-phosphate (R01068, EC 4.1.2.13). Catalysed by fructose-bisphosphate aldolase, class II: LT40_17645.
Step 4: D-Fructose 1,6-bisphosphate => D-Fructose 6-phosphate. D-Fructose 1,6-bisphosphate + H2O <=> D-Fructose 6-phosphate + Orthophosphate (R00762, EC 3.1.3.11). Catalysed by fructose-1,6-bisphosphatase I: LT40_14675.

## Further reactions
- Acetyl phosphate <=> Acetyl-CoA. Acetyl-CoA + Orthophosphate <=> CoA + Acetyl phosphate (R00230, EC 2.3.1.8). Catalysed by phosphate acetyltransferase: LT40_20325.
- Acetate <=> Acetyl-CoA. ATP + Acetate + CoA <=> AMP + Diphosphate + Acetyl-CoA (R00235, EC 6.2.1.1). Catalysed by acetyl-CoA synthetase: LT40_01060, LT40_10590.
- L-Serine => 5,10-Methylenetetrahydromethanopterin. L-Serine + 5,6,7,8-Tetrahydromethanopterin <=> 5,10-Methylenetetrahydromethanopterin + Glycine + H2O (R09099, EC 2.1.2.1). Catalysed by glycine hydroxymethyltransferase: glyA.
- 2-Phospho-D-glycerate <=> 3-Phospho-D-glycerate (R01518, EC 5.4.2.12). Catalysed by 2,3-bisphosphoglycerate-independent phosphoglycerate mutase: LT40_14755.
- Pyruvate => Phosphoenolpyruvate. ATP + Pyruvate + H2O <=> AMP + Phosphoenolpyruvate + Orthophosphate (R00199, EC 2.7.9.2). Catalysed by pyruvate, water dikinase: LT40_01930.
- Formaldehyde => Formate. Formaldehyde + NAD+ + H2O <=> Formate + NADH + H+ (R00604, EC 1.2.1.46). Catalysed by glutathione-independent formaldehyde dehydrogenase: LT40_14400.
- S-(Hydroxymethyl)glutathione => S-Formylglutathione. S-(Hydroxymethyl)glutathione + NAD+ <=> S-Formylglutathione + NADH + H+ (R06983, EC 1.1.1.284). Catalysed by S-(hydroxymethyl)glutathione dehydrogenase / alcohol dehydrogenase: LT40_00530.
- S-Formylglutathione => Formate. S-Formylglutathione + H2O <=> Formate + Glutathione (R00527, EC 3.1.2.12). Catalysed by S-formylglutathione hydrolase: LT40_00535.

The pathway described above: Methane metabolism - Pseudomonas rhizosphaerae
KEGG pathway prh00680
Class: Metabolism > Energy metabolism

## Modules complete in this genome
- Serine biosynthesis, glycerate-3P => serine (M00020)
